One subsystem of EMBL GEMs Limnoraphis robusta CS 951, a genome-scale metabolic model of Limnoraphis robusta CS 951: 9 reactions and 3 genes.
The model file names no subsystems; reactions are grouped by the subsystem or pathway that their identifiers have in BiGG, VMH, KEGG or MetaCyc, so a group may be only a fragment of its pathway.

1. Aldehyde dehydrogenase  propanal  NAD
   H2O + NAD+ + Propanal => 2 H+ + NADH + Propionate (n-C3:0)  (cytosol)
   Genes: WP_046278332.1

2. Aldehyde dehydrogenase  aminoacetaldehyde  NAD
   H2O + NAD+ + Aminoacetaldehyde => Glycine + H+ + NADH  (cytosol)
   Genes: WP_046278332.1

3. Aldehyde dehydrogenase  hexanal  NAD, EC 1.2.1.3, 1.2.1.36, 1.2.1.48
   H2O + NAD+ + Hexanal => 2 H+ + Hexanoate (n-C6:0) + NADH  (cytosol)
   Genes: WP_046278332.1

4. Arabinose reductase, EC 1.1.1.2, 1.1.1.21
   L-Arabinose + H+ + NADPH <=> NADP+ + L Arabinitol  (cytosol)
   Genes: WP_082172506.1

5. Beta glucosidase  cellobiose, EC 3.2.1.21, 3.2.1.74
   H2O + Cellobiose => 2 D-Glucose  (extracellular space)
   Genes: WP_046276673.1

6. Beta glucosidase  methyl alpha D glucoside, EC 3.2.1.21
   H2O + Alpha Methyl D glucoside => D-Glucose + Methanol  (extracellular space)
   Genes: WP_046276673.1

7. Beta glucosidase, EC 3.2.1.21
   H2O + Beta Methylglucoside => D-Glucose + Methanol  (extracellular space)
   Genes: WP_046276673.1

8. Inositol catabolic reactions  lumped
   ATP + 2-Inosose => ADP + Dihydroxyacetone phosphate + 2 H+ + Malonate semialdehyde  (cytosol)

9. Methyl cis aconitase
   2-Methylcitrate <=> Methylisocitrate  (cytosol)

Subsystem: Carbohydrates and related molecules